A6JPL7
Organism: Rattus norvegicus (translated from human by orthology)
Identifier: A6JPL7

Regulation collected from pathway and interaction resources:
- Creb1 (Cyclic AMP-responsive element-binding protein 1) activates A6JPL7 [SPIKE; PMID 20864035]